AMP biosynthesis via salvage pathway in Actinidia chinensis var. chinensis

Class: Purine metabolism. Proteins placed by automatic annotation (unreviewed entries).

Sub-pathway: AMP from adenine
Step 1 of 1: adenine phosphoribosyltransferase (EC 2.4.2.7). Genes: CEY00_Acc28919 (A0A2R6PI74), CEY00_Acc23804 (A0A2R6Q0K0), CEY00_Acc22471 (A0A2R6Q2L2), CEY00_Acc17868 (A0A2R6QFW9), CEY00_Acc16751 (A0A2R6QJZ3), CEY00_Acc15444 (A0A2R6QML8), CEY00_Acc15788 (A0A2R6QNM0), CEY00_Acc04778 (A0A2R6RN76)
  AMP + diphosphate = 5-phospho-alpha-D-ribose 1-diphosphate + adenine [RHEA:16609]

Sub-pathway: AMP from adenosine
Step 1 of 1: adenosine kinase (EC 2.7.1.20). Genes: CEY00_Acc27437 (A0A2R6PKH5), CEY00_Acc24755 (A0A2R6PWL6)
  adenosine + ATP = AMP + ADP + H(+) [RHEA:20824]
